Organism: Spirosoma taeanense. Proteins placed by automatic annotation (unreviewed entries).

Sub-pathway: L-valine from pyruvate
Step 1 of 4: acetolactate synthase (EC 2.2.1.6). Genes: ilvN (HNV11_22490, A0A6M5YEM0), ilvB (HNV11_22485, A0A6M5YG96)
  2 pyruvate + H(+) = (2S)-2-acetolactate + CO2 [RHEA:25249]
Step 3 of 4: dihydroxy-acid dehydratase (EC 4.2.1.9). Genes: ilvD (HNV11_22480, A0A6M5YF98)
  (2R)-2,3-dihydroxy-3-methylbutanoate = 3-methyl-2-oxobutanoate + H2O [RHEA:24809]
  (2R,3R)-2,3-dihydroxy-3-methylpentanoate = (S)-3-methyl-2-oxopentanoate + H2O [RHEA:27694]
Step 4 of 4: branched-chain-amino-acid transaminase (EC 2.6.1.42). Genes: HNV11_16925 (A0A6M5YAB8)
  L-isoleucine + 2-oxoglutarate = (S)-3-methyl-2-oxopentanoate + L-glutamate [RHEA:24801]
  L-valine + 2-oxoglutarate = 3-methyl-2-oxobutanoate + L-glutamate [RHEA:24813]
  L-leucine + 2-oxoglutarate = 4-methyl-2-oxopentanoate + L-glutamate [RHEA:18321]

Not placed at a step:
Other members. Genes: ilvC (HNV11_22495, A0A6M5YFA0)

Pathway: L-valine biosynthesis (amino-acid biosynthesis) in Spirosoma taeanense.
